Gut microbiome atlas model msp_0640: Benzoate degradation
Organism: unclassified Oscillibacter (metagenomic species pangenome msp_0640)
4 reactions.
The model file names no subsystems; reactions are grouped by the subsystem or pathway that their identifiers have in BiGG, VMH, KEGG or MetaCyc, so a group may be only a fragment of its pathway.

1. (S)-3-Hydroxybutanoyl-CoA:NADP+ oxidoreductase (rxn01452), EC 1.1.1.157
   NADPH + H+ + Acetoacetyl-CoA => NADP + (S)-3-Hydroxybutyryl-CoA  (cytosol)

2. 4-Carboxymuconolactone carboxy-lyase (rxn02483), EC 4.1.1.44
   H+ + 4-Carboxymuconolactone <=> CO2 + 3-oxoadipate-enol-lactone  (cytosol)

3. 4-Carboxymethylbut-3-en-4-olide enol-lactonohydrolase (rxn02144), EC 3.1.1.24
   H2O + 3-oxoadipate-enol-lactone => H+ + 3-Oxoadipate  (cytosol)

4. rxn03864, EC 1.1.1.-
   NADH + H+ + 2-Oxocyclohexane-1-carbonyl-CoA => NAD + 2-Hydroxycyclohexane-1-carboxyl-CoA  (cytosol)